Propanoyl-CoA degradation in Thalassobaculum litoreum DSM 18839

Class: Metabolic intermediate metabolism. Proteins placed by automatic annotation (unreviewed entries).

Sub-pathway: succinyl-CoA from propanoyl-CoA
Step 1 of 3: propionyl-CoA carboxylase (EC 6.4.1.3). Genes: SAMN05660686_04530 (A0A8G2BLZ6)
  propanoyl-CoA + hydrogencarbonate + ATP = (S)-methylmalonyl-CoA + ADP + phosphate + H(+) [RHEA:23720]
